Protein translocation > peroxisome > importomer translocation system > receptor export system > Pex1-Pex6 subcomplex > component Pex1
Triticum turgidum, MapMan bin assignment (PLAZA 5.0)

Identifier: 23.4.1.5.1.1
Parent bin: Protein translocation > peroxisome > importomer translocation system > receptor export system > Pex1-Pex6 subcomplex

Genes assigned to this bin (4):
TRITD5Bv1G163710, TRITD5Av1G173990, TRITD7Bv1G087130, TRITD7Av1G116270
